A KEGG organism pathway
Organism: Isorropodon fossajaponicum endosymbiont (Prokaryotes > Bacteria > other Gammaproteobacteria > unclassified Gammaproteobacteria)
Genes are placed on KEGG's reference pathway by orthology. The organism may not use every step.

Reactions:
- D-Ornithine <=> 5-Amino-2-oxopentanoic acid. D-Ornithine + 2-Oxo acid <=> 5-Amino-2-oxopentanoic acid + D-Amino acid (R02459, EC 2.6.1.21). Catalysed by D-alanine transaminase: dat (CVFO_1032).
- D-Arginine <=> 5-Guanidino-2-oxopentanoate. D-Arginine + 2-Oxo acid <=> 5-Guanidino-2-oxopentanoate + D-Amino acid (R02924, EC 2.6.1.21). Catalysed by D-alanine transaminase: dat.
- L-Alanine <=> D-Alanine (R00401, EC 5.1.1.1). Catalysed by alanine racemase: alr (CVFO_1086).
- D-Alanine <=> Pyruvate. D-Alanine + 2-Oxoglutarate <=> Pyruvate + D-Glutamate (R01148, EC 2.6.1.21). Catalysed by D-alanine transaminase: dat.
- D-Alanine => D-Alanyl-D-alanine. ATP + 2 D-Alanine <=> ADP + Orthophosphate + D-Alanyl-D-alanine (R01150, EC 6.3.2.4). Catalysed by D-alanine-D-alanine ligase: ddl (CVFO_0195).
- D-Alanine <=> Pyruvate. D-Amino acid + Pyruvate <=> 2-Oxo acid + D-Alanine (R01344, EC 2.6.1.21). Catalysed by D-alanine transaminase: dat.
- D-Glutamate => UDP-N-acetylmuramoyl-L-alanyl-D-glutamate. ATP + UDP-N-acetylmuramoyl-L-alanine + D-Glutamate <=> ADP + Orthophosphate + UDP-N-acetylmuramoyl-L-alanyl-D-glutamate (R02783, EC 6.3.2.9). Catalysed by UDP-N-acetylmuramoylalanine--D-glutamate ligase: murD (CVFO_0185).
- D-Phenylalanine <=> Phenylpyruvate. D-Phenylalanine + 2-Oxoglutarate <=> Phenylpyruvate + D-Glutamate (R01582, EC 2.6.1.21). Catalysed by D-alanine transaminase: dat.
- LL-2,6-Diaminoheptanedioate <=> meso-2,6-Diaminoheptanedioate (R02735, EC 5.1.1.7). Catalysed by diaminopimelate epimerase: dapF (CVFO_1119).
- meso-2,6-Diaminoheptanedioate => L-Lysine. meso-2,6-Diaminoheptanedioate <=> L-Lysine + CO2 (R00451, EC 4.1.1.20). Catalysed by diaminopimelate decarboxylase: lysA (CVFO_1256).
- D-Lysine => 6-Amino-2-oxohexanoate. D-Lysine + 2-Oxo acid <=> 6-Amino-2-oxohexanoate + D-Amino acid (R02851, EC 2.6.1.21). Catalysed by D-alanine transaminase: dat.

The pathway described above: D-Amino acid metabolism - Isorropodon fossajaponicum endosymbiont
KEGG pathway ifo00470
Class: Metabolism > Metabolism of other amino acids
